Organism: Tripterygium wilfordii
Source: MapMan bin assignment (PLAZA 5.0)

Genes assigned to this bin (9):
TWI14G0155, TWI36G0645, TWI59G0091, TWI59G0094, TWI59G0510, TWI59G0595, TWI59G1379, TWI59G1383, TWI74G0033

MapMan bin: Redox homeostasis > glutathione-based redox regulation > glutathione S-transferase activities > class phi glutathione S-transferase
Identifier: 10.3.3.4
Parent bin: Redox homeostasis > glutathione-based redox regulation > glutathione S-transferase activities
